Protein homeostasis > protein quality control > ER Quality Control (ERQC) machinery > BiP chaperone system > co-chaperone (P58/ERdj6)
Chara braunii, MapMan bin assignment (PLAZA 5.0)

Identifier: 19.1.1.2.3
Parent bin: Protein homeostasis > protein quality control > ER Quality Control (ERQC) machinery > BiP chaperone system

Genes assigned to this bin (1):
- CBR_g32064
